Organism: Mus musculus
Source: Rat Genome Database disease ontology annotations
Evidence codes: ISO sequence orthology

Genes annotated directly (2):
- Mthfr (methylenetetrahydrofolate reductase): ISO PMID:16760910
- Edn1 (endothelin 1): ISO PMID:10217661

Further genes annotated to more specific terms (3):
- Apoc3 (apolipoprotein C-III)
- Cd40 (CD40 antigen)
- Sod1 (superoxide dismutase 1, soluble)

Disease: renal artery disease
Pathological processes in any of the renal blood vessels
Identifier: DOID:2388
Synonyms: renal vascular disease; renal vascular diseases; renal vascular disorder; vascular disorder of kidney
Parent terms: is a artery disease; is a peripheral vascular disease; is a kidney disease
Child terms with annotated genes: renal artery obstruction (3)
